# Lipid metabolism > lipid degradation > triacylglycerol lipase activities > diacyl-/triacylglycerol lipase activities > lipase (ATGL)

Organism: Lonicera japonica
Source: MapMan bin assignment (PLAZA 5.0)

Genes assigned to this bin (1):
- Lj5A251T70

Identifier: 5.7.1.2.4
Parent bin: Lipid metabolism > lipid degradation > triacylglycerol lipase activities > diacyl-/triacylglycerol lipase activities
